A KEGG organism pathway
Organism: Geoalkalibacter halelectricus (Prokaryotes > Bacteria > Thermodesulfobacteriota > Geoalkalibacter)
Derived from the reference map by orthology, which does not show that the pathway is active here.

## Reactions
O-Phospho-4-hydroxy-L-threonine => 2-Amino-3-oxo-4-phosphonooxybutyrate. O-Phospho-4-hydroxy-L-threonine + NAD+ <=> 2-Amino-3-oxo-4-phosphonooxybutyrate + NADH + H+ (R05681, EC 1.1.1.262). Catalysed by 4-hydroxythreonine-4-phosphate dehydrogenase: pdxA (L9S41_02235).
2-Amino-3-oxo-4-phosphonooxybutyrate => 3-Amino-2-oxopropyl phosphate. 2-Amino-3-oxo-4-phosphonooxybutyrate <=> 3-Amino-2-oxopropyl phosphate + CO2 (R07406, EC 1.1.1.262). Catalysed by 4-hydroxythreonine-4-phosphate dehydrogenase: pdxA.
3-Amino-2-oxopropyl phosphate => Pyridoxine phosphate. 3-Amino-2-oxopropyl phosphate + 1-Deoxy-D-xylulose 5-phosphate <=> Pyridoxine phosphate + Orthophosphate + 2 H2O (R05838, EC 2.6.99.2). Catalysed by pyridoxine 5-phosphate synthase: L9S41_15205.
O-Phospho-4-hydroxy-L-threonine => 4-Hydroxy-L-threonine. O-Phospho-4-hydroxy-L-threonine + H2O <=> 4-Hydroxy-L-threonine + Orthophosphate (R05086, EC 4.2.3.1). Catalysed by threonine synthase: thrC (L9S41_10765).

## Compounds on the reference map, across all species
Pyridoxal phosphate; L-Glutamine; D-Ribose 5-phosphate; D-Glyceraldehyde 3-phosphate; Succinate semialdehyde; Pyridoxal; Glycolaldehyde; D-Erythrose 4-phosphate; Pyridoxine; Pyridoxamine; Pyridoxine phosphate; Pyridoxamine phosphate; 4-Pyridoxate; 4-Pyridoxolactone; 2-(Acetamidomethylene)succinate; 3-Hydroxy-2-methylpyridine-5-carboxylate; 4-Phospho-D-erythronate; 2-(Hydroxymethyl)-4-oxobutanoate; 3-Hydroxy-2-methylpyridine-4,5-dicarboxylate; 2-(Hydroxymethyl)-3-(acetamidomethylene)succinate; 3-Hydroxy-4-hydroxymethyl-2-methylpyridine-5-carboxylate; 2-Methyl-3-hydroxy-5-formylpyridine-4-carboxylate; Isopyridoxal; 5-Pyridoxolactone; 2-Oxo-3-hydroxy-4-phosphobutanoate; O-Phospho-4-hydroxy-L-threonine; 4-Hydroxy-L-threonine; 2-Amino-3-oxo-4-phosphonooxybutyrate; 3-Amino-2-oxopropyl phosphate

This pathway is Vitamin B6 metabolism - Geoalkalibacter halelectricus.
KEGG pathway ghc00750
Class: Metabolism > Metabolism of cofactors and vitamins

## Related pathways
Glycolysis / Gluconeogenesis; Pentose phosphate pathway; Glyoxylate and dicarboxylate metabolism; Butanoate metabolism; Thiamine metabolism
